L-valine biosynthesis in Phenylobacterium zucineum HLK1

Class: Amino-acid biosynthesis. Proteins placed by automatic annotation (unreviewed entries).

Sub-pathway: L-valine from pyruvate
Step 1 of 4: acetolactate synthase (EC 2.2.1.6). Genes: ilvN (PHZ_c0867, B4RGR5), ilvI (PHZ_c0873, B4RGS1)
  2 pyruvate + H(+) = (2S)-2-acetolactate + CO2 [RHEA:25249]
Step 3 of 4: dihydroxy-acid dehydratase (EC 4.2.1.9). Genes: ilvD (PHZ_c1978, B4RDJ9)
  (2R,3R)-2,3-dihydroxy-3-methylpentanoate = (S)-3-methyl-2-oxopentanoate + H2O [RHEA:27694]
  (2R)-2,3-dihydroxy-3-methylbutanoate = 3-methyl-2-oxobutanoate + H2O [RHEA:24809]
Step 4 of 4: branched-chain-amino-acid transaminase (EC 2.6.1.42). Genes: PHZ_c2017 (B4RDZ5), ilvE (PHZ_c2362, B4RFV9)
  L-isoleucine + 2-oxoglutarate = (S)-3-methyl-2-oxopentanoate + L-glutamate [RHEA:24801]
  L-valine + 2-oxoglutarate = 3-methyl-2-oxobutanoate + L-glutamate [RHEA:24813]
  L-leucine + 2-oxoglutarate = 4-methyl-2-oxopentanoate + L-glutamate [RHEA:18321]
